A KEGG organism pathway
Organism: Athene noctua (little owl) (Eukaryotes > Animals > Birds > Strigiformes)
The steps and any description are KEGG's general ones. This genome's genes are matched to them by orthology.
Only part of this genome's gene assignments is listed here.

## Reactions
Phenylpyruvate <=> L-Phenylalanine. L-Phenylalanine + 2-Oxoglutarate <=> Phenylpyruvate + L-Glutamate (R00694, EC 2.6.1.1, 2.6.1.5). Catalysed by tyrosine aminotransferase: TAT (141963899); aspartate aminotransferase, mitochondrial: GOT2 (141963779).
L-Phenylalanine => Phenethylamine. L-Phenylalanine <=> Phenethylamine + CO2 (R00699, EC 4.1.1.28). Catalysed by aromatic-L-amino-acid/L-tryptophan decarboxylase: DDC (141957634).
Phenethylamine <=> Phenylacetaldehyde. Phenethylamine + Oxygen + H2O <=> Phenylacetaldehyde + Ammonia + Hydrogen peroxide (R02613, EC 1.4.3.21, 1.4.3.4). Catalysed by monoamine oxidase: 141960113, MAOB (141971866); primary-amine oxidase: AOC2 (141970299), AOC3 (141970395).

The pathway described above: Phenylalanine metabolism - Athene noctua (little owl)
KEGG pathway anoc00360
Class: Metabolism > Amino acid metabolism
